Cellulose degradation in Monilinia fructicola

Class: Glycan metabolism. Proteins placed by automatic annotation (unreviewed entries).

Other members. Genes: EYC84_010636 (A0A5M9JC89), EYC84_007708 (A0A5M9JGN0), EYC84_000847 (A0A5M9JI48), EYC84_000690 (A0A5M9JJV6), EYC84_007697 (A0A5M9JLR2), EYC84_003746 (A0A5M9JUQ4), EYC84_004011 (A0A5M9K419)
